Malonyl-CoA biosynthesis in Domibacillus mangrovi

Class: Lipid metabolism. Proteins placed by automatic annotation (unreviewed entries).

Sub-pathway: malonyl-CoA from acetyl-CoA
Step 1 of 1: biotin carboxylase (EC 6.3.4.14). Genes: BLL40_11850 (A0A1Q5P183), BLL40_01225 (A0A1Q5P761)
  N(6)-biotinyl-L-lysyl-[protein] + hydrogencarbonate + ATP = N(6)-carboxybiotinyl-L-lysyl-[protein] + ADP + phosphate + H(+) [RHEA:13501]
Step 1 of 1: acetyl-CoA carboxytransferase (EC 2.1.3.15). Genes: accD (BLL40_02585, A0A1Q5P864), accA (BLL40_02580, A0A1Q5P8A5)
  N(6)-carboxybiotinyl-L-lysyl-[protein] + acetyl-CoA = N(6)-biotinyl-L-lysyl-[protein] + malonyl-CoA [RHEA:54728]
